One subsystem of Chlorella Ohadii GEM (fayazsoleymani/c_ohadii_GEM), a genome-scale metabolic model of Chlorella ohadii: 6 reactions and 7 genes.

1. glutamate 5-kinase;gamma-glutamyl kinase, EC 2.7.2.11
   ATP + L-glutamate -> gamma-L-glutamyl 5-phosphate + ADP  (cytoplasm)
   Genes: KAI7837257.1 and KAI7845040.1

2. glutamate-5-semialdehyde dehydrogenase;gamma-glutamyl phosphate reductase, EC 1.2.1.41
   gamma-L-glutamyl 5-phosphate + NADPH + H+ -> L-glutamate-5-semialdehyde + NADP+ + phosphate  (cytoplasm)
   Genes: KAI7837257.1

3. ornithine aminotransferase;ornithine delta-transaminase;ornithine delta-aminotransferase;ornithine-delta-aminotransferase, EC 2.6.1.13
   L-glutamate-5-semialdehyde + L-glutamate -> 2-oxoglutarate + L-ornithine  (cytoplasm)
   Genes: KAI7836476.1

4. proline dehydrogenase, EC 1.5.5.2
   ETR-Quinones + L-proline -> H+ + ETR-Quinols + (S)-1-pyrroline-5-carboxylate  (chloroplast)
   Genes: KAI7839458.1

5. glutaminase;glutaminase B, EC 3.5.1.38, 3.5.1.2
   L-glutamine + H2O -> L-glutamate + ammonium  (mitochondrion)
   Genes: KAI7846082.1 or KAI7840705.1

6. ornithine carbamoyltransferase;L-ornithine carbamoyltransferase;ornithine carbamoyltransferase, catabolic, EC 2.1.3.3
   carbamoyl phosphate + L-ornithine -> H+ + phosphate + L-citrulline  (mitochondrion)
   Genes: KAI7841699.1

Genes: KAI7837257.1, KAI7845040.1, KAI7839458.1, KAI7846082.1, KAI7840705.1, KAI7841699.1, KAI7836476.1

Subsystem: L-citrulline biosynthesis